Carbohydrate-active enzymes of one genome, by CAZy family (locus or protein name [GenBank protein]).
Glycoside Hydrolases (GH) in 100 proteins; GlycosylTransferases (GT) in 52 proteins; Polysaccharide Lyases (PL) in 2 proteins; Carbohydrate Esterases (CE) in 7 proteins; Carbohydrate-Binding Modules (CBM) in 15 proteins

GH1
  XVT_18750 [WPM76153.1]
GH2
  XVT_03855 [WPM77361.1]
  XVT_21155 [WPM76586.1]
  XVT_06765 [WPM77873.1]
  XVT_15535 [WPM75591.1]
  XVT_16600 [WPM75773.1]
GH3
  XVT_09420 [WPM78347.1]
  XVT_07480 [WPM78733.1]
  XVT_21065 [WPM76570.1]
  XVT_06905 (NagZ) [WPM77899.1]
  XVT_19375 [WPM76266.1]
  XVT_15540 [WPM75592.1]
GH4
  XVT_15565 [WPM75596.1]
GH5
  XVT_09440 [WPM78350.1]
  XVT_00140 [WPM76712.1]
  XVT_00160 [WPM76714.1]
  XVT_00150 [WPM76713.1]
  XVT_01910 [WPM77024.1]
GH5+CBM2
  XVT_03395 [WPM77276.1]
GH8
  XVT_17615 (BcsZ) [WPM75948.1]
GH9
  XVT_12720 [WPM75108.1]
GH10
  XVT_21180 [WPM76588.1]
  XVT_21150 [WPM76585.1]
GH13
  XVT_13150 [WPM78796.1]
  XVT_02335 (TreY) [WPM77097.1]
  XVT_00830 (TreS) [WPM76829.1]
  XVT_00825 [WPM76828.1]
  XVT_04330 [WPM77441.1]
  XVT_17460 [WPM75927.1]
  XVT_13180 [WPM75182.1]
GH15
  XVT_06085 [WPM77748.1]
  XVT_16210 [WPM75706.1]
  XVT_20330 [WPM76442.1]
GH16
  XVT_06635 [WPM77847.1]
GH18
  XVT_15525 [WPM75589.1]
GH19
  XVT_02525 [WPM77133.1]
  XVT_13205 [WPM75185.1]
GH20
  XVT_15530 [WPM75590.1]
GH23
  XVT_17835 [WPM75987.1]
  XVT_12395 [WPM75046.1]
GH23+CBM50
  XVT_05655 [WPM77671.1]
  XVT_13835 [WPM75290.1]
GH28
  XVT_03625 [WPM77319.1]
  XVT_12095 [WPM74993.1]
GH29
  XVT_06755 [WPM77871.1]
  XVT_15520 [WPM75588.1]
GH30
  XVT_06080 [WPM78718.1]
GH31
  XVT_09290 [WPM78326.1]
GH33
  XVT_15600 [WPM75602.1]
GH35
  XVT_12860 [WPM78791.1]
  XVT_09285 [WPM78325.1]
  XVT_15580 [WPM75599.1]
  XVT_15550 [WPM75593.1]
GH37
  XVT_03350 (TreA) [WPM77270.1]
GH39
  XVT_20190 [WPM76415.1]
GH43
  XVT_21200 [WPM76592.1]
  XVT_12825 [WPM75125.1]
GH43+CBM91
  XVT_20830 [WPM76531.1]
  XVT_00880 [WPM76839.1]
  XVT_06585 [WPM78724.1]
  XVT_21060 [WPM78902.1]
GH51
  XVT_06645 [WPM77849.1]
GH53
  XVT_06770 [WPM77874.1]
  XVT_03135 [WPM77240.1]
GH67
  XVT_21045 [WPM78901.1]
GH73
  XVT_10610 (FlgJ) [WPM78562.1]
GH74
  XVT_09275 [WPM78323.1]
GH77
  XVT_02330 [WPM77096.1]
GH84
  XVT_19660 [WPM76316.1]
GH89
  XVT_03860 [WPM77362.1]
GH92
  XVT_21670 [WPM76670.1]
  XVT_06095 [WPM77750.1]
  XVT_15575 [WPM75598.1]
  XVT_17355 [WPM75909.1]
GH94
  XVT_20895 [WPM76541.1]
GH95
  XVT_09295 [WPM78327.1]
GH97
  XVT_13165 [WPM75180.1]
  XVT_16605 [WPM75774.1]
GH103
  XVT_03630 (MltB) [WPM77320.1]
  XVT_21375 [WPM76620.1]
  XVT_14365 [WPM75384.1]
GH108
  XVT_08345 [WPM78156.1]
GH113
  XVT_17645 [WPM75953.1]
GH115
  XVT_20890 [WPM76540.1]
GH125
  XVT_15570 [WPM75597.1]
GH144
  XVT_11780 [WPM74940.1]
GH146
  XVT_12810 [WPM75122.1]
GH158
  XVT_04300 [WPM77438.1]
GH186
  XVT_21315 [WPM76614.1]
GHnc
  XVT_02275 [WPM77086.1]
  XVT_13285 [WPM78802.1]
  XVT_18215 [WPM76055.1]
  XVT_05850 (MltG) [WPM77706.1]
  XVT_03635 [WPM77321.1]
GT1
  XVT_13000 [WPM75151.1]
  XVT_19625 [WPM76309.1]
GT2
  XVT_03415 (MdoH) [WPM78694.1]
  XVT_05790 [WPM77694.1]
  XVT_09795 (PgaC) [WPM78411.1]
  XVT_08895 [WPM78254.1]
  XVT_19565 [WPM76298.1]
  XVT_17625 (BcsA) [WPM75949.1]
  XVT_19050 [WPM76202.1]
  XVT_13010 [WPM75153.1]
  XVT_20360 [WPM76448.1]
  XVT_15385 [WPM75566.1]
  XVT_18605 [WPM76127.1]
  XVT_17655 [WPM75954.1]
  XVT_17665 [WPM75956.1]
GT2+GT2
  XVT_10495 [WPM78768.1]
GT2+GTnc
  XVT_15695 [WPM75620.1]
GT4
  XVT_08930 [WPM78261.1]
  XVT_00230 [WPM78654.1]
  XVT_05525 [WPM77655.1]
  XVT_08925 [WPM78260.1]
  XVT_00225 [WPM76725.1]
  XVT_00255 [WPM76730.1]
  XVT_18740 [WPM76152.1]
  XVT_17345 [WPM75907.1]
  XVT_13065 [WPM75164.1]
GT4+GT4
  XVT_18035 [WPM76021.1]
  XVT_18055 [WPM76025.1]
GT5
  XVT_02315 (GlgA) [WPM77093.1]
GT9
  XVT_05695 [WPM77678.1]
GT19
  XVT_07285 (LpxB) [WPM77969.1]
GT20
  XVT_16215 (OtsA) [WPM75707.1]
GT25
  XVT_01155 [WPM76891.1]
GT26
  XVT_00250 (fragment) [WPM76729.1]
  XVT_13040 [WPM75159.1]
GT28
  XVT_04235 (MurG) [WPM77425.1]
GT30
  XVT_17330 (WaaA) [WPM75904.1]
GT32
  XVT_12695 [WPM75103.1]
GT41
  XVT_05060 [WPM77572.1]
GT51
  XVT_05935 (PbpC) [WPM77722.1]
  XVT_16945 [WPM75834.1]
  XVT_15690 (MrcB) [WPM75619.1]
  XVT_15390 (MtgA) [WPM75567.1]
GT70
  XVT_13050 [WPM75161.1]
GT94
  XVT_13060 [WPM75163.1]
GT119
  XVT_04230 (FtsW) [WPM77424.1]
  XVT_03620 (RodA) [WPM77318.1]
GT121
  XVT_17340 [WPM75906.1]
  XVT_19055 [WPM76203.1]
GTnc
  XVT_03975 [WPM77381.1]
  XVT_17690 [WPM75961.1]
PL1
  XVT_12085 (fragment) [WPM74992.1]
  XVT_15125 [WPM75521.1]
CE4
  XVT_01595 (PuuE) [WPM76968.1]
CE4+GH153
  XVT_09800 (PgaB) [WPM78412.1]
CE9
  XVT_03890 (NagA) [WPM77367.1]
CE11
  XVT_04265 (LpxC) [WPM77431.1]
CE12
  XVT_00905 [WPM76844.1]
CE20
  XVT_21050 [WPM76568.1]
  XVT_09280 [WPM78324.1]
CBM48+GH13
  XVT_02325 (TreZ) [WPM77095.1]
  XVT_02320 [WPM77094.1]
  XVT_00835 (GlgB) [WPM76830.1]
  XVT_02345 (GlgX) [WPM77099.1]
  XVT_16365 (GlgX) [WPM75735.1]
CBM50
  XVT_09070 [WPM78287.1]
  XVT_19080 [WPM76208.1]
  XVT_19255 [WPM76242.1]

Name of this entry: Xanthomonas citri pv. viticola LMG 965.